# Naphthalene degradation - Sphingomonas rhizophila
KEGG pathway srhi00626
Organism: Sphingomonas rhizophila (Prokaryotes > Bacteria > Alphaproteobacteria > Sphingomonas)
Derived from the reference map by orthology, which does not show that the pathway is active here.
Class: Metabolism > Xenobiotics biodegradation and metabolism

## Reactions
  1-Hydroxymethylnaphthalene => 1-Naphthaldehyde. 1-Hydroxymethylnaphthalene + NAD+ <=> 1-Naphthaldehyde + NADH + H+ (R06917, EC 1.1.1.1). Catalysed by S-(hydroxymethyl)glutathione dehydrogenase / alcohol dehydrogenase: H9L12_00195.
  (2-Naphthyl)methanol => 2-Naphthaldehyde. (2-Naphthyl)methanol + NAD+ <=> 2-Naphthaldehyde + NADH + H+ (R06927, EC 1.1.1.1). Catalysed by S-(hydroxymethyl)glutathione dehydrogenase / alcohol dehydrogenase: H9L12_00195.
